AGORA2 Paeniclostridium sordellii SSCC32135, a genome-scale metabolic model of Paeniclostridium sordellii SSCC32135: subsystems with one or two reactions
Reactions are grouped by the subsystem they have in other AGORA2 strains.

Benzoate degradation
- CoA + 3-Oxoadipyl-CoA → Acetyl-CoA + Succinyl-CoA in the cytoplasm. 3-oxoadipyl-CoA thiolase (EC 2.3.1.174), no gene assigned.

Tyrosine metabolism
- 5-Carboxy-2-oxohept-3-enedioate + H+ → 2-Hydroxyhepta-2-4-dienedioate + CO2 in the cytoplasm. 5 carboxy 2 oxohept 3 enedioate decarboxylation (EC 4.1.1.68), encoded by Paeniclostridium_sordellii_SSCC32135__.RAST.CDS.1006.
- 2-Oxoglutarate + L-tyrosine ⇌ 3-(4-hydroxyphenyl)pyruvate + L-glutamate in the cytoplasm. Tyrosine Transaminase (EC 2.6.1.1, 2.6.1.5, 2.6.1.57, 2.6.1.9), encoded by Paeniclostridium_sordellii_SSCC32135__.RAST.CDS.2406 or Paeniclostridium_sordellii_SSCC32135__.RAST.CDS.2548 or Paeniclostridium_sordellii_SSCC32135__.RAST.CDS.343 or Paeniclostridium_sordellii_SSCC32135__.RAST.CDS.2734 or Paeniclostridium_sordellii_SSCC32135__.RAST.CDS.93 or Paeniclostridium_sordellii_SSCC32135__.RAST.CDS.3250 or Paeniclostridium_sordellii_SSCC32135__.RAST.CDS.1915 or Paeniclostridium_sordellii_SSCC32135__.RAST.CDS.1752 or Paeniclostridium_sordellii_SSCC32135__.RAST.CDS.2093 or Paeniclostridium_sordellii_SSCC32135__.RAST.CDS.1752.

Pentose and glucuronate interconversions
- L-arabinitol + NADP+ ⇌ L-arabinose + H+ + NADPH in the cytoplasm. L-arabinitol:NADP oxidoreductase (EC 1.1.1.21), encoded by Paeniclostridium_sordellii_SSCC32135__.RAST.CDS.720 or Paeniclostridium_sordellii_SSCC32135__.RAST.CDS.198.

Tryptophan metabolism
- 2 Acetyl-CoA ⇌ Acetoacetyl-CoA + CoA in the cytoplasm. Acetyl Coenzyme A C-Acetyltransferase (EC 2.3.1.9), no gene assigned.
- H2O + L-tryptophan → Indole + Ammonium + Pyruvate in the cytoplasm. Tryptophanase (L-tryptophan) irreversible, encoded by Paeniclostridium_sordellii_SSCC32135__.RAST.CDS.395.

Fatty acid oxidation
- acyl carrier protein + Acetyl-CoA ⇌ Acetyl-ACP + CoA in the cytoplasm. Acetyl Coenzyme A Acp Transacylase (EC 2.3.1.38), encoded by Paeniclostridium_sordellii_SSCC32135__.RAST.CDS.1680 and Paeniclostridium_sordellii_SSCC32135__.RAST.CDS.1675.
- acyl carrier protein + Malonyl-CoA ⇌ CoA + Malonyl-[acyl-carrier protein] in the cytoplasm. Malonyl Coenzyme A-Acp Transacylase (EC 2.3.1.85), encoded by Paeniclostridium_sordellii_SSCC32135__.RAST.CDS.1677.

Glutathione metabolism
- L-cysteinylglycine + H2O → L-cysteine + Glycine in the cytoplasm. Alanyl Aminopeptidase (Cys-Gly) (EC 3.4.11.1, 3.4.11.2, 3.4.11.23, 3.4.13.-, 3.4.13.18), encoded by Paeniclostridium_sordellii_SSCC32135__.RAST.CDS.16 or Paeniclostridium_sordellii_SSCC32135__.RAST.CDS.828 or Paeniclostridium_sordellii_SSCC32135__.RAST.CDS.1728 or Paeniclostridium_sordellii_SSCC32135__.RAST.CDS.2378 or Paeniclostridium_sordellii_SSCC32135__.RAST.CDS.299 or Paeniclostridium_sordellii_SSCC32135__.RAST.CDS.2856 or Paeniclostridium_sordellii_SSCC32135__.RAST.CDS.1382.
- L-cysteinylglycine + L-glutamate → Reduced glutathione + H2O in the cytoplasm. Gamma-glutamyltransferase (EC 2.3.2.2), no gene assigned.

Others
- NG,NG-Dimethyl-L-arginine + H2O ⇌ L-citrulline + Dimethylamine in the cytoplasm. NG,NG-Dimethyl-L-arginine dimethylamidohydrolase (EC 3.5.3.18), encoded by Paeniclostridium_sordellii_SSCC32135__.RAST.CDS.1313.
- H2O + Peptide-L-methionine + Oxidized thioredoxin ⇌ Peptide-L-methionine (R)-S-oxide + Reduced thioredoxin in the cytoplasm. Peptide-methionine thioredoxin-disulfide S-oxidoreductase, encoded by Paeniclostridium_sordellii_SSCC32135__.RAST.CDS.2945.

Sulfur metabolism
- 3 Oxidized ferredoxin + 3 H2O + Hydrogen sulfide ⇌ 3 Reduced ferredoxin + 2 H+ + Sulfite in the cytoplasm. Sulfite reductase (ferredoxin) (EC 1.8.7.1), encoded by Paeniclostridium_sordellii_SSCC32135__.RAST.CDS.2297.
- H+ + NADPH + Oxidized thioredoxin ⇌ NADP+ + Reduced thioredoxin in the cytoplasm. Thioredoxin reductase (EC 1.8.1.9), encoded by Paeniclostridium_sordellii_SSCC32135__.RAST.CDS.53 or Paeniclostridium_sordellii_SSCC32135__.RAST.CDS.1780 or Paeniclostridium_sordellii_SSCC32135__.RAST.CDS.2020.

tRNA Charging
- L-Glutamyl-tRNA(Glu) + H+ + NADPH → L-Glutamate 1-semialdehyde + NADP+ + tRNA (Glu) in the cytoplasm. glutamyl-tRNA reductase (EC 1.2.1.70), encoded by Paeniclostridium_sordellii_SSCC32135__.RAST.CDS.3350.
- ATP + L-glutamate + tRNA (Glu) → AMP + L-Glutamyl-tRNA(Glu) + Diphosphate in the cytoplasm. Glutamyl-tRNA synthetase (EC 6.1.1.17), encoded by Paeniclostridium_sordellii_SSCC32135__.RAST.CDS.2493.

Tetrahydrobiopterin metabolism
- GTP + H2O → 7,8-dihydroneopterin 3-triphosphate(4-) + Formate + H+ in the cytoplasm. GTP Cyclohydrolase I (EC 3.5.4.16), encoded by Paeniclostridium_sordellii_SSCC32135__.RAST.CDS.905.

Miscellaneous
- CO2 + H2O ⇌ H+ + Bicarbonate in the cytoplasm. Carboxylic Acid Dissociation (EC 4.2.1.1), encoded by Paeniclostridium_sordellii_SSCC32135__.RAST.CDS.2953.

Naphthalene degradation
- 2-Methylnaphthalene + Fumarate → Naphthyl-2-methyl-succinic acid in the cytoplasm. Spore photoproduct lyase (EC 4.1.99.-), encoded by Paeniclostridium_sordellii_SSCC32135__.RAST.CDS.658.

Unassigned
- H+ + Oxaloacetate → CO2 + Pyruvate in the cytoplasm. Oxaloacetate Decarboxylase (EC 1.1.1.38, 1.1.1.40, 4.1.1.-, 4.1.1.3), encoded by Paeniclostridium_sordellii_SSCC32135__.RAST.CDS.2010 or Paeniclostridium_sordellii_SSCC32135__.RAST.CDS.860 or Paeniclostridium_sordellii_SSCC32135__.RAST.CDS.2013.

Oxidative phosphorylation
- H2O + Diphosphate → H+ + 2 phosphate in the cytoplasm. Inorganic Diphosphatase (EC 3.6.1.1), encoded by Paeniclostridium_sordellii_SSCC32135__.RAST.CDS.2920.

Lipoate metabolism
- ATP + Lipoate ⇌ lipoyl-AMP(1-) + Diphosphate in the cytoplasm. RE1944 (EC 2.3.1.65), encoded by Paeniclostridium_sordellii_SSCC32135__.RAST.CDS.2830.

Biosynthesis of siderophore group nonribosomal peptides
- Isochorismate → Pyruvate + Salicylic acid, o-Hydroxybenzoic acid in the cytoplasm. Isochorismate pyruvate-lyase (salicylate-forming) (EC 4.1.99.-), encoded by Paeniclostridium_sordellii_SSCC32135__.RAST.CDS.658.

Selenoamino acid metabolism
- ATP + H2O + Selenide → AMP + phosphate + Selenophosphate in the cytoplasm. Selenophosphate Synthase (EC 2.7.9.3), encoded by Paeniclostridium_sordellii_SSCC32135__.RAST.CDS.149.

ROS detoxification
- 2 H+ + 2 superoxide → Hydrogen peroxide + O2 in the cytoplasm. Superoxide Dismutase (EC 1.15.1.1), encoded by Paeniclostridium_sordellii_SSCC32135__.RAST.CDS.2213 or Paeniclostridium_sordellii_SSCC32135__.RAST.CDS.2245.
- Hydrogen peroxide + Reduced thioredoxin → 2 H2O + Oxidized thioredoxin in the cytoplasm. hydrogen peroxide reductase (thioredoxin) (EC 1.11.1.7), encoded by Paeniclostridium_sordellii_SSCC32135__.RAST.CDS.1781 or Paeniclostridium_sordellii_SSCC32135__.RAST.CDS.2019 or Paeniclostridium_sordellii_SSCC32135__.RAST.CDS.52.